Organism: Bordetella petrii DSM 12804. Proteins placed by automatic annotation (unreviewed entries).

Member: phosphatidylglycerol--prolipoprotein diacylglyceryl transferase (EC 2.5.1.145). Genes: lgt (Bpet0675, A9I4M7)
  L-cysteinyl-[prolipoprotein] + a 1,2-diacyl-sn-glycero-3-phospho-(1'-sn-glycerol) = an S-1,2-diacyl-sn-glyceryl-L-cysteinyl-[prolipoprotein] + sn-glycerol 1-phosphate + H(+) [RHEA:56712]

Pathway: lipoprotein biosynthesis (diacylglyceryl transfer) (protein modification) in Bordetella petrii DSM 12804.
